A KEGG organism pathway
Organism: Pseudothermotoga hypogea (Prokaryotes > Bacteria > Thermotogota > Pseudothermotoga)
The steps and any description are KEGG's general ones. This genome's genes are matched to them by orthology.
Only part of this genome's gene assignments is listed here.

Reactions:
L-Tyrosine <=> 3-(4-Hydroxyphenyl)pyruvate. L-Tyrosine + 2-Oxoglutarate <=> 3-(4-Hydroxyphenyl)pyruvate + L-Glutamate (R00734, EC 2.6.1.1, 2.6.1.9). Catalysed by aspartate aminotransferase: AJ81_00315, AJ81_06825; histidinol-phosphate aminotransferase: AJ81_01210.

Name of this pathway: Novobiocin biosynthesis - Pseudothermotoga hypogea
KEGG pathway phy00401
Class: Metabolism > Biosynthesis of other secondary metabolites
